BMID000000141998_fly (Mouse-GEM): Styrene degradation
Organism: Drosophila melanogaster
3 reactions and 1 gene.
The model file names no subsystems; reactions are grouped by the subsystem or pathway that their identifiers have in BiGG, VMH, KEGG or MetaCyc, so a group may be only a fragment of its pathway.

1. 1 H(+) + 2 H2O + 1 acrylonitrile = 1 H(+) + 1 acrylate + 1 NH4(+), EC 3.5.5.1, 3.5.5.5, 3.5.5.7
   2 H2O + acrylonitrile <-> H(+) + NH4(+) + acrylate  (intracellular)
   Note: BRENDA: BS18118
KEGG: R05358
METACYC: R309-RXN
MXNREF: MNXR9964
SEED: rxn03659

2. 1 H2O + 1 acrylamide = 1 acrylate + 1 NH4(+), EC 3.5.1.4, 3.5.1.49
   H2O + acrylamide <-> NH4(+) + acrylate  (intracellular)
   Genes: MetaCyc_FBGN0037906_MONOMER_i
   Note: BIGG: AMID5
BRENDA: BS140520
KEGG: R05551
METACYC: R311-RXN
MXNREF: MNXR55043
RHEA: 34367, 34368, 34369, 34370
SEED: rxn03839

3. 1 H2O + 1 acrylonitrile = 1 acrylamide, EC 4.2.1.66, 4.2.1.84
   H2O + acrylonitrile <-> acrylamide  (intracellular)
   Note: BRENDA: BS376195
KEGG: R05379
METACYC: R310-RXN
MXNREF: MNXR11690
SEED: rxn03680